Rsa1.0_00197.1_g00013.1 targets
Raphanus sativus, PlantRegMap

Method: promoter motif matches that lie in conserved elements or pass the FunTFBS conservation filter

Targets with a functional binding site (FunTFBS) (198):
Rsa1.0_01019.1_g00001.1, Rsa1.0_03567.1_g00005.1, Rsa1.0_00087.1_g00077.1, Rsa1.0_00821.1_g00010.1, Rsa1.0_01983.1_g00007.1, Rsa1.0_06784.1_g00002.1, Rsa1.0_02735.1_g00001.1, Rsa1.0_03433.1_g00004.1, Rsa1.0_00193.1_g00029.1, Rsa1.0_00161.1_g00008.1, Rsa1.0_03912.1_g00001.1, Rsa1.0_01529.1_g00005.1, Rsa1.0_00384.1_g00006.1, Rsa1.0_00101.1_g00049.1, Rsa1.0_01059.1_g00006.1, Rsa1.0_00048.1_g00016.1, Rsa1.0_03912.1_g00002.1, Rsa1.0_00199.1_g00008.1, Rsa1.0_01185.1_g00009.1, Rsa1.0_05699.1_g00001.1, Rsa1.0_00416.1_g00004.1, Rsa1.0_01529.1_g00004.1, Rsa1.0_01867.1_g00008.1, Rsa1.0_00730.1_g00004.1, Rsa1.0_00090.1_g00028.1,
Rsa1.0_00068.1_g00019.1, Rsa1.0_03474.1_g00001.1, Rsa1.0_00699.1_g00003.1, Rsa1.0_00243.1_g00003.1, Rsa1.0_00471.1_g00003.1, Rsa1.0_02592.1_g00002.1, Rsa1.0_00145.1_g00031.1, Rsa1.0_00037.1_g00035.1, Rsa1.0_02379.1_g00005.1, Rsa1.0_07996.1_g00004.1, Rsa1.0_00354.1_g00011.1, Rsa1.0_02322.1_g00003.1, Rsa1.0_03135.1_g00004.1, Rsa1.0_01254.1_g00006.1, Rsa1.0_01867.1_g00007.1, Rsa1.0_00642.1_g00006.1, Rsa1.0_00020.1_g00017.1, Rsa1.0_00994.1_g00002.1, Rsa1.0_00977.1_g00013.1, Rsa1.0_06604.1_g00002.1, Rsa1.0_00803.1_g00009.1, Rsa1.0_03309.1_g00003.1, Rsa1.0_00014.1_g00023.1, Rsa1.0_00977.1_g00010.1, Rsa1.0_00039.1_g00055.1,
Rsa1.0_06566.1_g00002.1, Rsa1.0_02471.1_g00003.1, Rsa1.0_05189.1_g00001.1, Rsa1.0_01047.1_g00002.1, Rsa1.0_00539.1_g00010.1, Rsa1.0_00080.1_g00026.1, Rsa1.0_01883.1_g00002.1, Rsa1.0_00014.1_g00022.1, Rsa1.0_00399.1_g00018.1, Rsa1.0_00084.1_g00013.1, Rsa1.0_00090.1_g00027.1, Rsa1.0_02929.1_g00008.1, Rsa1.0_01448.1_g00003.1, Rsa1.0_04116.1_g00001.1, Rsa1.0_00751.1_g00006.1, Rsa1.0_00396.1_g00021.1, Rsa1.0_00211.1_g00034.1, Rsa1.0_00066.1_g00004.1, Rsa1.0_00974.1_g00010.1, Rsa1.0_01556.1_g00002.1, Rsa1.0_00079.1_g00038.1, Rsa1.0_02991.1_g00008.1, Rsa1.0_06333.1_g00001.1, Rsa1.0_05393.1_g00002.1, Rsa1.0_01104.1_g00015.1,
Rsa1.0_00088.1_g00024.1, Rsa1.0_00017.1_g00076.1, Rsa1.0_05631.1_g00001.1, Rsa1.0_00101.1_g00048.1, Rsa1.0_01634.1_g00012.1, Rsa1.0_00025.1_g00006.1, Rsa1.0_00414.1_g00022.1, Rsa1.0_05015.1_g00001.1, Rsa1.0_03393.1_g00004.1, Rsa1.0_01772.1_g00003.1, Rsa1.0_03713.1_g00003.1, Rsa1.0_00031.1_g00013.1, Rsa1.0_00972.1_g00010.1, Rsa1.0_00351.1_g00039.1, Rsa1.0_03043.1_g00002.1, Rsa1.0_05013.1_g00002.1, Rsa1.0_00251.1_g00020.1, Rsa1.0_00342.1_g00005.1, Rsa1.0_00454.1_g00012.1, Rsa1.0_05749.1_g00003.1, Rsa1.0_00159.1_g00016.1, Rsa1.0_03576.1_g00004.1, Rsa1.0_00123.1_g00050.1, Rsa1.0_06054.1_g00001.1, Rsa1.0_00342.1_g00004.1,
Rsa1.0_03050.1_g00003.1, Rsa1.0_02853.1_g00007.1, Rsa1.0_02991.1_g00009.1, Rsa1.0_00382.1_g00010.1, Rsa1.0_00908.1_g00001.1, Rsa1.0_02658.1_g00001.1, Rsa1.0_00251.1_g00042.1, Rsa1.0_00954.1_g00006.1, Rsa1.0_02592.1_g00003.1, Rsa1.0_01803.1_g00012.1, Rsa1.0_04855.1_g00001.1, Rsa1.0_00872.1_g00007.1, Rsa1.0_03135.1_g00003.1, Rsa1.0_01926.1_g00004.1, Rsa1.0_00720.1_g00006.1, Rsa1.0_00518.1_g00005.1, Rsa1.0_07996.1_g00003.1, Rsa1.0_01376.1_g00009.1, Rsa1.0_00403.1_g00008.1, Rsa1.0_00035.1_g00009.1, Rsa1.0_00087.1_g00025.1, Rsa1.0_00779.1_g00006.1, Rsa1.0_01171.1_g00002.1, Rsa1.0_00625.1_g00007.1, Rsa1.0_02984.1_g00003.1,
Rsa1.0_01506.1_g00003.1, Rsa1.0_00069.1_g00054.1, Rsa1.0_06807.1_g00003.1, Rsa1.0_02552.1_g00004.1, Rsa1.0_01926.1_g00003.1, Rsa1.0_00934.1_g00002.1, Rsa1.0_00269.1_g00020.1, Rsa1.0_03433.1_g00003.1, Rsa1.0_01348.1_g00002.1, Rsa1.0_01960.1_g00007.1, Rsa1.0_01078.1_g00010.1, Rsa1.0_00322.1_g00005.1, Rsa1.0_04063.1_g00002.1, Rsa1.0_00015.1_g00049.1, Rsa1.0_00001.1_g00035.1, Rsa1.0_00098.1_g00018.1, Rsa1.0_00518.1_g00015.1, Rsa1.0_00015.1_g00082.1, Rsa1.0_00161.1_g00009.1, Rsa1.0_00155.1_g00010.1, Rsa1.0_04061.1_g00003.1, Rsa1.0_01323.1_g00001.1, Rsa1.0_03463.1_g00005.1, Rsa1.0_01957.1_g00008.1, Rsa1.0_01214.1_g00003.1,
Rsa1.0_00116.1_g00050.1, Rsa1.0_02573.1_g00003.1, Rsa1.0_02508.1_g00003.1, Rsa1.0_01717.1_g00007.1, Rsa1.0_02544.1_g00004.1, Rsa1.0_02929.1_g00007.1, Rsa1.0_05267.1_g00003.1, Rsa1.0_02949.1_g00001.1, Rsa1.0_02655.1_g00005.1, Rsa1.0_01469.1_g00004.1, Rsa1.0_00516.1_g00017.1, Rsa1.0_00422.1_g00019.1, Rsa1.0_01076.1_g00010.1, Rsa1.0_02246.1_g00005.1, Rsa1.0_01078.1_g00011.1, Rsa1.0_00176.1_g00025.1, Rsa1.0_01789.1_g00007.1, Rsa1.0_06996.1_g00002.1, Rsa1.0_02721.1_g00001.1, Rsa1.0_00851.1_g00010.1, Rsa1.0_00368.1_g00004.1, Rsa1.0_01530.1_g00006.1, Rsa1.0_02401.1_g00006.1, Rsa1.0_00254.1_g00016.1, Rsa1.0_05594.1_g00002.1,
Rsa1.0_05865.1_g00002.1, Rsa1.0_00059.1_g00024.1, Rsa1.0_00623.1_g00010.1, Rsa1.0_00730.1_g00003.1, Rsa1.0_00829.1_g00003.1, Rsa1.0_01569.1_g00006.1, Rsa1.0_01147.1_g00010.1, Rsa1.0_00016.1_g00110.1, Rsa1.0_01076.1_g00009.1, Rsa1.0_00320.1_g00001.1, Rsa1.0_00493.1_g00007.1, Rsa1.0_04288.1_g00003.1, Rsa1.0_00258.1_g00010.1, Rsa1.0_02536.1_g00002.1, Rsa1.0_03296.1_g00004.1, Rsa1.0_03249.1_g00008.1, Rsa1.0_00037.1_g00033.1, Rsa1.0_00299.1_g00008.1, Rsa1.0_01879.1_g00001.1, Rsa1.0_01466.1_g00008.1, Rsa1.0_02584.1_g00002.1, Rsa1.0_00837.1_g00011.1, Rsa1.0_02473.1_g00008.1

Targets with a motif in a conserved element (585):
Rsa1.0_00801.1_g00003.1, Rsa1.0_00796.1_g00001.1, Rsa1.0_06549.1_g00001.1, Rsa1.0_04482.1_g00003.1, Rsa1.0_01553.1_g00012.1, Rsa1.0_00937.1_g00001.1, Rsa1.0_02079.1_g00009.1, Rsa1.0_00980.1_g00010.1, Rsa1.0_00039.1_g00046.1, Rsa1.0_00829.1_g00007.1, Rsa1.0_00635.1_g00006.1, Rsa1.0_00326.1_g00006.1, Rsa1.0_03955.1_g00004.1, Rsa1.0_03342.1_g00005.1, Rsa1.0_01388.1_g00004.1, Rsa1.0_00171.1_g00021.1, Rsa1.0_02070.1_g00008.1, Rsa1.0_01217.1_g00004.1, Rsa1.0_00014.1_g00009.1, Rsa1.0_02720.1_g00006.1, Rsa1.0_00088.1_g00002.1, Rsa1.0_06978.1_g00001.1, Rsa1.0_00104.1_g00023.1, Rsa1.0_00251.1_g00009.1, Rsa1.0_00067.1_g00020.1,
Rsa1.0_00251.1_g00017.1, Rsa1.0_01712.1_g00006.1, Rsa1.0_04219.1_g00001.1, Rsa1.0_00119.1_g00060.1, Rsa1.0_00736.1_g00013.1, Rsa1.0_00305.1_g00015.1, Rsa1.0_01376.1_g00011.1, Rsa1.0_01478.1_g00001.1, Rsa1.0_02575.1_g00002.1, Rsa1.0_01294.1_g00011.1, Rsa1.0_00413.1_g00002.1, Rsa1.0_00252.1_g00009.1, Rsa1.0_00301.1_g00042.1, Rsa1.0_00792.1_g00011.1, Rsa1.0_02663.1_g00001.1, Rsa1.0_00773.1_g00004.1, Rsa1.0_03342.1_g00004.1, Rsa1.0_03010.1_g00004.1, Rsa1.0_00182.1_g00016.1, Rsa1.0_03885.1_g00003.1, Rsa1.0_02083.1_g00005.1, Rsa1.0_00291.1_g00008.1, Rsa1.0_00044.1_g00050.1, Rsa1.0_00131.1_g00071.1, Rsa1.0_00506.1_g00003.1,
Rsa1.0_02022.1_g00005.1, Rsa1.0_00371.1_g00006.1, Rsa1.0_02707.1_g00003.1, Rsa1.0_00172.1_g00001.1, Rsa1.0_01196.1_g00006.1, Rsa1.0_00370.1_g00007.1, Rsa1.0_00398.1_g00015.1, Rsa1.0_01048.1_g00008.1, Rsa1.0_01975.1_g00011.1, Rsa1.0_02235.1_g00007.1, Rsa1.0_01881.1_g00005.1, Rsa1.0_01749.1_g00006.1, Rsa1.0_03940.1_g00003.1, Rsa1.0_00032.1_g00012.1, Rsa1.0_00579.1_g00007.1, Rsa1.0_00542.1_g00001.1, Rsa1.0_00119.1_g00003.1, Rsa1.0_00438.1_g00001.1, Rsa1.0_00453.1_g00013.1, Rsa1.0_00082.1_g00037.1, Rsa1.0_00604.1_g00010.1, Rsa1.0_00383.1_g00015.1, Rsa1.0_00800.1_g00008.1, Rsa1.0_00058.1_g00025.1, Rsa1.0_00143.1_g00007.1,
Rsa1.0_00111.1_g00055.1, Rsa1.0_00905.1_g00012.1, Rsa1.0_00273.1_g00034.1, Rsa1.0_02185.1_g00009.1, Rsa1.0_00297.1_g00007.1, Rsa1.0_01157.1_g00009.1, Rsa1.0_00269.1_g00045.1, Rsa1.0_00821.1_g00004.1, Rsa1.0_00463.1_g00009.1, Rsa1.0_00441.1_g00006.1, Rsa1.0_00212.1_g00005.1, Rsa1.0_01446.1_g00005.1, Rsa1.0_00168.1_g00011.1, Rsa1.0_00361.1_g00009.1, Rsa1.0_02532.1_g00009.1, Rsa1.0_01448.1_g00011.1, Rsa1.0_00353.1_g00001.1, Rsa1.0_00092.1_g00080.1, Rsa1.0_00078.1_g00006.1, Rsa1.0_01803.1_g00014.1, Rsa1.0_00324.1_g00006.1, Rsa1.0_00360.1_g00018.1, Rsa1.0_01480.1_g00006.1, Rsa1.0_01186.1_g00011.1, Rsa1.0_00915.1_g00012.1,
Rsa1.0_02901.1_g00006.1, Rsa1.0_00471.1_g00012.1, Rsa1.0_00113.1_g00010.1, Rsa1.0_00816.1_g00016.1, Rsa1.0_00196.1_g00003.1, Rsa1.0_02813.1_g00004.1, Rsa1.0_00071.1_g00057.1, Rsa1.0_00098.1_g00006.1, Rsa1.0_00699.1_g00002.1, Rsa1.0_06242.1_g00002.1, Rsa1.0_01924.1_g00004.1, Rsa1.0_00670.1_g00003.1, Rsa1.0_01170.1_g00015.1, Rsa1.0_04201.1_g00001.1, Rsa1.0_01585.1_g00001.1, Rsa1.0_00531.1_g00014.1, Rsa1.0_00833.1_g00009.1, Rsa1.0_00800.1_g00009.1, Rsa1.0_03352.1_g00006.1, Rsa1.0_00264.1_g00014.1, Rsa1.0_01476.1_g00012.1, Rsa1.0_00030.1_g00057.1, Rsa1.0_01451.1_g00001.1, Rsa1.0_00143.1_g00014.1, Rsa1.0_03100.1_g00001.1,
Rsa1.0_00916.1_g00005.1, Rsa1.0_00123.1_g00026.1, Rsa1.0_00701.1_g00005.1, Rsa1.0_00269.1_g00010.1, Rsa1.0_03393.1_g00001.1, Rsa1.0_04070.1_g00001.1, Rsa1.0_00825.1_g00004.1, Rsa1.0_03972.1_g00004.1, Rsa1.0_01951.1_g00005.1, Rsa1.0_00055.1_g00060.1, Rsa1.0_01625.1_g00006.1, Rsa1.0_00575.1_g00010.1, Rsa1.0_00543.1_g00017.1, Rsa1.0_04159.1_g00003.1, Rsa1.0_01958.1_g00008.1, Rsa1.0_00360.1_g00004.1, Rsa1.0_01570.1_g00005.1, Rsa1.0_04123.1_g00004.1, Rsa1.0_00139.1_g00027.1, Rsa1.0_00178.1_g00028.1, Rsa1.0_00104.1_g00039.1, Rsa1.0_00198.1_g00029.1, Rsa1.0_00135.1_g00017.1, Rsa1.0_00244.1_g00015.1, Rsa1.0_00431.1_g00001.1,
Rsa1.0_00825.1_g00005.1, Rsa1.0_00017.1_g00007.1, Rsa1.0_00676.1_g00001.1, Rsa1.0_05812.1_g00004.1, Rsa1.0_02079.1_g00010.1, Rsa1.0_00010.1_g00010.1, Rsa1.0_01712.1_g00007.1, Rsa1.0_00251.1_g00010.1, Rsa1.0_01225.1_g00006.1, Rsa1.0_00512.1_g00017.1, Rsa1.0_02289.1_g00006.1, Rsa1.0_00307.1_g00005.1, Rsa1.0_00381.1_g00018.1, Rsa1.0_00305.1_g00025.1, Rsa1.0_02432.1_g00005.1, Rsa1.0_02280.1_g00010.1, Rsa1.0_01632.1_g00014.1, Rsa1.0_00146.1_g00027.1, Rsa1.0_00190.1_g00009.1, Rsa1.0_00027.1_g00029.1, Rsa1.0_00016.1_g00056.1, Rsa1.0_04223.1_g00004.1, Rsa1.0_00573.1_g00005.1, Rsa1.0_00179.1_g00014.1, Rsa1.0_00346.1_g00010.1,
Rsa1.0_04552.1_g00002.1, Rsa1.0_01865.1_g00004.1, Rsa1.0_00001.1_g00068.1, Rsa1.0_01965.1_g00006.1, Rsa1.0_00040.1_g00048.1, Rsa1.0_02798.1_g00003.1, Rsa1.0_02493.1_g00005.1, Rsa1.0_00868.1_g00003.1, Rsa1.0_00826.1_g00002.1, Rsa1.0_00371.1_g00005.1, Rsa1.0_01400.1_g00007.1, Rsa1.0_02401.1_g00003.1, Rsa1.0_00344.1_g00006.1, Rsa1.0_02605.1_g00009.1, Rsa1.0_04863.1_g00003.1, Rsa1.0_01119.1_g00011.1, Rsa1.0_00129.1_g00024.1, Rsa1.0_00077.1_g00012.1, Rsa1.0_00253.1_g00031.1, Rsa1.0_00015.1_g00034.1, Rsa1.0_01080.1_g00003.1, Rsa1.0_03976.1_g00002.1, Rsa1.0_01072.1_g00002.1, Rsa1.0_02605.1_g00001.1, Rsa1.0_01555.1_g00003.1,
Rsa1.0_00675.1_g00004.1, Rsa1.0_00596.1_g00005.1, Rsa1.0_02558.1_g00002.1, Rsa1.0_06141.1_g00003.1, Rsa1.0_05603.1_g00002.1, Rsa1.0_00382.1_g00030.1, Rsa1.0_01620.1_g00001.1, Rsa1.0_00211.1_g00029.1, Rsa1.0_00196.1_g00006.1, Rsa1.0_06772.1_g00003.1, Rsa1.0_00294.1_g00016.1, Rsa1.0_03382.1_g00004.1, Rsa1.0_00294.1_g00017.1, Rsa1.0_01937.1_g00004.1, Rsa1.0_04405.1_g00002.1, Rsa1.0_06430.1_g00002.1, Rsa1.0_00079.1_g00046.1, Rsa1.0_01983.1_g00005.1, Rsa1.0_00935.1_g00007.1, Rsa1.0_00345.1_g00003.1, Rsa1.0_02008.1_g00006.1, Rsa1.0_00325.1_g00002.1, Rsa1.0_03034.1_g00003.1, Rsa1.0_02873.1_g00002.1, Rsa1.0_01749.1_g00001.1,
Rsa1.0_00123.1_g00003.1, Rsa1.0_01474.1_g00007.1, Rsa1.0_03634.1_g00007.1, Rsa1.0_00562.1_g00010.1, Rsa1.0_03028.1_g00002.1, Rsa1.0_00064.1_g00002.1, Rsa1.0_02586.1_g00004.1, Rsa1.0_00201.1_g00023.1, Rsa1.0_00071.1_g00028.1, Rsa1.0_01322.1_g00003.1, Rsa1.0_00387.1_g00001.1, Rsa1.0_00369.1_g00002.1, Rsa1.0_00253.1_g00006.1, Rsa1.0_00303.1_g00003.1, Rsa1.0_00380.1_g00005.1, Rsa1.0_00020.1_g00036.1, Rsa1.0_06785.1_g00001.1, Rsa1.0_02180.1_g00004.1, Rsa1.0_00817.1_g00008.1, Rsa1.0_00016.1_g00067.1, Rsa1.0_01016.1_g00014.1, Rsa1.0_00473.1_g00011.1, Rsa1.0_00409.1_g00014.1, Rsa1.0_00201.1_g00002.1, Rsa1.0_04126.1_g00003.1,
Rsa1.0_00248.1_g00017.1, Rsa1.0_01578.1_g00007.1, Rsa1.0_04010.1_g00001.1, Rsa1.0_01350.1_g00001.1, Rsa1.0_05203.1_g00002.1, Rsa1.0_00842.1_g00010.1, Rsa1.0_01984.1_g00006.1, Rsa1.0_00195.1_g00026.1, Rsa1.0_01583.1_g00003.1, Rsa1.0_01369.1_g00002.1, Rsa1.0_00714.1_g00005.1, Rsa1.0_00087.1_g00017.1, Rsa1.0_00104.1_g00038.1, Rsa1.0_00476.1_g00034.1, Rsa1.0_00236.1_g00019.1, Rsa1.0_00413.1_g00004.1, Rsa1.0_00380.1_g00021.1, Rsa1.0_00628.1_g00010.1, Rsa1.0_00306.1_g00010.1, Rsa1.0_01231.1_g00006.1, Rsa1.0_02150.1_g00004.1, Rsa1.0_02006.1_g00007.1, Rsa1.0_00502.1_g00010.1, Rsa1.0_01668.1_g00008.1, Rsa1.0_01478.1_g00002.1,
Rsa1.0_00224.1_g00030.1, Rsa1.0_00944.1_g00007.1, Rsa1.0_00223.1_g00004.1, Rsa1.0_01022.1_g00007.1, Rsa1.0_00048.1_g00011.1, Rsa1.0_01472.1_g00008.1, Rsa1.0_00445.1_g00009.1, Rsa1.0_00016.1_g00005.1, Rsa1.0_00055.1_g00061.1, Rsa1.0_00131.1_g00072.1, Rsa1.0_03567.1_g00004.1, Rsa1.0_00064.1_g00011.1, Rsa1.0_00215.1_g00009.1, Rsa1.0_01578.1_g00008.1, Rsa1.0_04005.1_g00003.1, Rsa1.0_01409.1_g00006.1, Rsa1.0_01451.1_g00002.1, Rsa1.0_00120.1_g00036.1, Rsa1.0_01610.1_g00002.1, Rsa1.0_00354.1_g00019.1, Rsa1.0_04197.1_g00005.1, Rsa1.0_00171.1_g00012.1, Rsa1.0_00005.1_g00035.1, Rsa1.0_06123.1_g00002.1, Rsa1.0_01832.1_g00007.1,
Rsa1.0_00040.1_g00019.1, Rsa1.0_04576.1_g00002.1, Rsa1.0_01067.1_g00001.1, Rsa1.0_04756.1_g00002.1, Rsa1.0_01549.1_g00008.1, Rsa1.0_00755.1_g00004.1, Rsa1.0_02668.1_g00003.1, Rsa1.0_01399.1_g00006.1, Rsa1.0_00427.1_g00013.1, Rsa1.0_02429.1_g00005.1, Rsa1.0_00602.1_g00011.1, Rsa1.0_00812.1_g00007.1, Rsa1.0_02165.1_g00002.1, Rsa1.0_01589.1_g00002.1, Rsa1.0_00026.1_g00056.1, Rsa1.0_00676.1_g00003.1, Rsa1.0_01417.1_g00005.1, Rsa1.0_00159.1_g00011.1, Rsa1.0_02943.1_g00003.1, Rsa1.0_02326.1_g00005.1, Rsa1.0_01434.1_g00012.1, Rsa1.0_02074.1_g00005.1, Rsa1.0_01129.1_g00005.1, Rsa1.0_05239.1_g00003.1, Rsa1.0_00677.1_g00009.1,
Rsa1.0_00331.1_g00013.1, Rsa1.0_04854.1_g00002.1, Rsa1.0_00198.1_g00030.1, Rsa1.0_02642.1_g00004.1, Rsa1.0_00409.1_g00015.1, Rsa1.0_00013.1_g00012.1, Rsa1.0_01081.1_g00027.1, Rsa1.0_02201.1_g00006.1, Rsa1.0_05319.1_g00001.1, Rsa1.0_00123.1_g00004.1, Rsa1.0_00004.1_g00018.1, Rsa1.0_00773.1_g00003.1, Rsa1.0_00066.1_g00029.1, Rsa1.0_02996.1_g00004.1, Rsa1.0_00336.1_g00002.1, Rsa1.0_00093.1_g00033.1, Rsa1.0_00416.1_g00012.1, Rsa1.0_00025.1_g00048.1, Rsa1.0_00406.1_g00012.1, Rsa1.0_00804.1_g00008.1, Rsa1.0_01104.1_g00005.1, Rsa1.0_00073.1_g00008.1, Rsa1.0_04405.1_g00003.1, Rsa1.0_00118.1_g00020.1, Rsa1.0_01543.1_g00001.1,
Rsa1.0_00453.1_g00017.1, Rsa1.0_00621.1_g00002.1, Rsa1.0_02168.1_g00003.1, Rsa1.0_00281.1_g00011.1, Rsa1.0_00087.1_g00095.1, Rsa1.0_01080.1_g00007.1, Rsa1.0_05473.1_g00004.1, Rsa1.0_00782.1_g00008.1, Rsa1.0_00046.1_g00014.1, Rsa1.0_00886.1_g00007.1, Rsa1.0_04533.1_g00001.1, Rsa1.0_02856.1_g00004.1, Rsa1.0_00427.1_g00014.1, Rsa1.0_06343.1_g00002.1, Rsa1.0_01300.1_g00010.1, Rsa1.0_00163.1_g00005.1, Rsa1.0_00464.1_g00020.1, Rsa1.0_00048.1_g00012.1, Rsa1.0_06390.1_g00002.1, Rsa1.0_02184.1_g00003.1, Rsa1.0_01335.1_g00002.1, Rsa1.0_03624.1_g00004.1, Rsa1.0_00429.1_g00006.1, Rsa1.0_01113.1_g00003.1, Rsa1.0_00423.1_g00005.1,
Rsa1.0_00793.1_g00002.1, Rsa1.0_00089.1_g00046.1, Rsa1.0_00199.1_g00022.1, Rsa1.0_00708.1_g00002.1, Rsa1.0_00078.1_g00005.1, Rsa1.0_00380.1_g00025.1, Rsa1.0_00263.1_g00005.1, Rsa1.0_02606.1_g00002.1, Rsa1.0_00890.1_g00010.1, Rsa1.0_00064.1_g00040.1, Rsa1.0_02089.1_g00009.1, Rsa1.0_00990.1_g00004.1, Rsa1.0_05144.1_g00001.1, Rsa1.0_04400.1_g00002.1, Rsa1.0_00190.1_g00033.1, Rsa1.0_04835.1_g00003.1, Rsa1.0_02184.1_g00002.1, Rsa1.0_00654.1_g00007.1, Rsa1.0_01933.1_g00001.1, Rsa1.0_04576.1_g00001.1, Rsa1.0_02529.1_g00006.1, Rsa1.0_00179.1_g00016.1, Rsa1.0_00324.1_g00004.1, Rsa1.0_00040.1_g00020.1, Rsa1.0_00098.1_g00012.1,
Rsa1.0_01401.1_g00007.1, Rsa1.0_01878.1_g00002.1, Rsa1.0_00087.1_g00094.1, Rsa1.0_04138.1_g00003.1, Rsa1.0_01307.1_g00008.1, Rsa1.0_00055.1_g00043.1, Rsa1.0_00051.1_g00009.1, Rsa1.0_02074.1_g00006.1, Rsa1.0_00472.1_g00016.1, Rsa1.0_00088.1_g00001.1, Rsa1.0_02800.1_g00002.1, Rsa1.0_04055.1_g00002.1, Rsa1.0_00046.1_g00011.1, Rsa1.0_00589.1_g00031.1, Rsa1.0_04956.1_g00001.1, Rsa1.0_06262.1_g00001.1, Rsa1.0_01270.1_g00004.1, Rsa1.0_02538.1_g00001.1, Rsa1.0_02224.1_g00001.1, Rsa1.0_02030.1_g00008.1, Rsa1.0_00016.1_g00003.1, Rsa1.0_00489.1_g00010.1, Rsa1.0_05867.1_g00003.1, Rsa1.0_01679.1_g00007.1, Rsa1.0_00092.1_g00085.1,
Rsa1.0_02580.1_g00005.1, Rsa1.0_04511.1_g00003.1, Rsa1.0_03019.1_g00002.1, Rsa1.0_01951.1_g00006.1, Rsa1.0_05839.1_g00002.1, Rsa1.0_04954.1_g00001.1, Rsa1.0_00305.1_g00013.1, Rsa1.0_00193.1_g00020.1, Rsa1.0_02854.1_g00004.1, Rsa1.0_00861.1_g00006.1, Rsa1.0_01376.1_g00012.1, Rsa1.0_04021.1_g00003.1, Rsa1.0_06113.1_g00002.1, Rsa1.0_04250.1_g00005.1, Rsa1.0_00224.1_g00014.1, Rsa1.0_00125.1_g00015.1, Rsa1.0_00104.1_g00012.1, Rsa1.0_00253.1_g00007.1, Rsa1.0_00707.1_g00025.1, Rsa1.0_02026.1_g00006.1, Rsa1.0_00545.1_g00014.1, Rsa1.0_01018.1_g00006.1, Rsa1.0_00585.1_g00012.1, Rsa1.0_03375.1_g00002.1, Rsa1.0_00124.1_g00036.1,
Rsa1.0_00736.1_g00012.1, Rsa1.0_00720.1_g00014.1, Rsa1.0_00248.1_g00018.1, Rsa1.0_00045.1_g00001.1, Rsa1.0_04986.1_g00002.1, Rsa1.0_00369.1_g00005.1, Rsa1.0_00027.1_g00030.1, Rsa1.0_01500.1_g00002.1, Rsa1.0_02043.1_g00013.1, Rsa1.0_02733.1_g00005.1, Rsa1.0_01209.1_g00010.1, Rsa1.0_00863.1_g00015.1, Rsa1.0_00380.1_g00022.1, Rsa1.0_00793.1_g00012.1, Rsa1.0_00302.1_g00013.1, Rsa1.0_00092.1_g00084.1, Rsa1.0_06343.1_g00003.1, Rsa1.0_00097.1_g00004.1, Rsa1.0_00057.1_g00002.1, Rsa1.0_03955.1_g00003.1, Rsa1.0_01007.1_g00009.1, Rsa1.0_00439.1_g00016.1, Rsa1.0_02888.1_g00006.1, Rsa1.0_00180.1_g00011.1, Rsa1.0_00248.1_g00008.1,
Rsa1.0_00039.1_g00031.1, Rsa1.0_01637.1_g00003.1, Rsa1.0_00844.1_g00006.1, Rsa1.0_00429.1_g00007.1, Rsa1.0_00816.1_g00034.1, Rsa1.0_02628.1_g00004.1, Rsa1.0_01001.1_g00009.1, Rsa1.0_00878.1_g00020.1, Rsa1.0_02884.1_g00004.1, Rsa1.0_00552.1_g00008.1, Rsa1.0_00123.1_g00060.1, Rsa1.0_00243.1_g00021.1, Rsa1.0_00928.1_g00008.1, Rsa1.0_03546.1_g00001.1, Rsa1.0_01941.1_g00003.1, Rsa1.0_06014.1_g00002.1, Rsa1.0_02478.1_g00001.1, Rsa1.0_00078.1_g00015.1, Rsa1.0_02467.1_g00005.1, Rsa1.0_01457.1_g00003.1, Rsa1.0_00131.1_g00066.1, Rsa1.0_00990.1_g00013.1, Rsa1.0_01196.1_g00007.1, Rsa1.0_00014.1_g00008.1, Rsa1.0_00067.1_g00003.1,
Rsa1.0_00569.1_g00013.1, Rsa1.0_00911.1_g00009.1, Rsa1.0_00040.1_g00059.1, Rsa1.0_00746.1_g00009.1, Rsa1.0_02373.1_g00005.1, Rsa1.0_03439.1_g00003.1, Rsa1.0_06065.1_g00001.1, Rsa1.0_05161.1_g00002.1, Rsa1.0_00112.1_g00010.1, Rsa1.0_00322.1_g00015.1, Rsa1.0_00449.1_g00008.1, Rsa1.0_00392.1_g00007.1, Rsa1.0_01559.1_g00003.1, Rsa1.0_00170.1_g00023.1, Rsa1.0_00021.1_g00014.1, Rsa1.0_03168.1_g00005.1, Rsa1.0_05943.1_g00002.1, Rsa1.0_00201.1_g00011.1, Rsa1.0_00213.1_g00006.1, Rsa1.0_02041.1_g00010.1, Rsa1.0_01899.1_g00006.1, Rsa1.0_00064.1_g00003.1, Rsa1.0_02852.1_g00001.1, Rsa1.0_00531.1_g00008.1, Rsa1.0_00417.1_g00004.1,
Rsa1.0_00028.1_g00026.1, Rsa1.0_01916.1_g00008.1, Rsa1.0_00769.1_g00007.1, Rsa1.0_00890.1_g00011.1, Rsa1.0_00071.1_g00033.1, Rsa1.0_01546.1_g00005.1, Rsa1.0_00168.1_g00019.1, Rsa1.0_04098.1_g00002.1, Rsa1.0_05999.1_g00001.1, Rsa1.0_00280.1_g00017.1, Rsa1.0_01724.1_g00006.1, Rsa1.0_00157.1_g00048.1, Rsa1.0_03945.1_g00001.1, Rsa1.0_00080.1_g00003.1, Rsa1.0_00124.1_g00030.1, Rsa1.0_00273.1_g00039.1, Rsa1.0_00073.1_g00014.1, Rsa1.0_00150.1_g00011.1, Rsa1.0_02792.1_g00002.1, Rsa1.0_05858.1_g00002.1, Rsa1.0_02854.1_g00003.1, Rsa1.0_00604.1_g00009.1, Rsa1.0_05603.1_g00003.1, Rsa1.0_02197.1_g00002.1, Rsa1.0_01245.1_g00003.1,
Rsa1.0_00406.1_g00013.1, Rsa1.0_01402.1_g00007.1, Rsa1.0_01236.1_g00009.1, Rsa1.0_00251.1_g00013.1, Rsa1.0_01778.1_g00004.1, Rsa1.0_01899.1_g00003.1, Rsa1.0_05586.1_g00001.1, Rsa1.0_00293.1_g00025.1, Rsa1.0_02914.1_g00002.1, Rsa1.0_00916.1_g00006.1, Rsa1.0_03188.1_g00002.1, Rsa1.0_01832.1_g00008.1, Rsa1.0_00417.1_g00019.1, Rsa1.0_00162.1_g00005.1, Rsa1.0_00709.1_g00011.1, Rsa1.0_00171.1_g00017.1, Rsa1.0_00297.1_g00006.1, Rsa1.0_01545.1_g00003.1, Rsa1.0_04201.1_g00002.1, Rsa1.0_00577.1_g00001.1, Rsa1.0_01412.1_g00005.1, Rsa1.0_00337.1_g00004.1, Rsa1.0_00582.1_g00006.1, Rsa1.0_00698.1_g00009.1, Rsa1.0_01545.1_g00008.1,
Rsa1.0_02925.1_g00002.1, Rsa1.0_02305.1_g00006.1, Rsa1.0_00606.1_g00012.1, Rsa1.0_00082.1_g00004.1, Rsa1.0_02181.1_g00004.1, Rsa1.0_00032.1_g00021.1, Rsa1.0_01924.1_g00001.1, Rsa1.0_01021.1_g00004.1, Rsa1.0_03337.1_g00004.1, Rsa1.0_00416.1_g00011.1
